Protein biosynthesis > translation elongation > eEF2 mRNA-translocation factor activity > regulatory eEF2 diphthamide-modification > diphthamide biosynthesis protein (DPH2)
Gossypium hirsutum, MapMan bin assignment (PLAZA 5.0)

Identifier: 17.5.2.2.2
Parent bin: Protein biosynthesis > translation elongation > eEF2 mRNA-translocation factor activity > regulatory eEF2 diphthamide-modification

Genes assigned to this bin (2):
- Gohir.A09G176200
- Gohir.D09G171900
